L-proline biosynthesis in Sphingomonas sabuli

Class: Amino-acid biosynthesis. Proteins placed by automatic annotation (unreviewed entries).

Sub-pathway: L-proline from L-glutamate 5-semialdehyde
Step 1 of 1: pyrroline-5-carboxylate reductase (EC 1.5.1.2). Genes: proC (H8M03_03640, A0A7G9L490)
  L-proline + NADP(+) = (S)-1-pyrroline-5-carboxylate + NADPH + 2 H(+) [RHEA:14109]
  L-proline + NAD(+) = (S)-1-pyrroline-5-carboxylate + NADH + 2 H(+) [RHEA:14105]
